EMBL GEMs Nocardioides insulae DSM 17944: Membrane bioenergetics
Organism: Nocardioides insulae DSM 17944
3 reactions and 3 genes.
The model file names no subsystems; reactions are grouped by the subsystem or pathway that their identifiers have in BiGG, VMH, KEGG or MetaCyc, so a group may be only a fragment of its pathway.

1. FMN reductase  NADPH dependent (FMNRy)
   FMN + H+ + NADPH → NADP+ + Flavin mononucleotide reduced  (cytosol)

2. NADH dehydrogenase  Menaquinone 7  no proton (NADH4)
   H+ + NADH + Menaquinone 7 → NAD+ + Menaquinol 7  (cytosol)
   Genes: WP_028660401.1

3. Nitrate reductase (NTR3B)
   2 H+ [cytosol] + Nitrate [cytosol] + Menaquinol 7 [cytosol] → H2O [cytosol] + Nitrite [cytosol] + 2 H+ [extracellular space] + Menaquinone 7 [cytosol]
   Genes: WP_036554960.1 and WP_036554962.1

Genes: WP_028660401.1, WP_036554960.1, WP_036554962.1